IAA biosynthesis II

Organism: Oryza minuta
Source: Plant Reactome R-OMI-1119580; GO: indoleacetic acid conjugate metabolic process (GO:0033473)

Inferred computationally, by protein orthology, from the curated rice pathway; names of forms and residue numbers follow that pathway's proteins.

Parent pathway: Hormone signaling, transport, and metabolism

Steps (the source gives no order):

Reaction 1: indole-3-acetyl-ala+H2O->indole-3-acetate+L-alanine
Reaction: indole-3-acetyl-ala + H2O => IAA + L-Ala
Location: cytosol
Catalysed by: IAA-amino acid hydrolase, hydrolase activity, acting on carbon-nitrogen (but not peptide) bonds, in linear amides (EC 3.5.1)
Where:
  indole-3-acetyl-ala = N-(indole-3-acetyl)-L-alanine
  IAA = indole-3-acetic acid
  L-Ala = L-alanine zwitterion
  IAA-amino acid hydrolase = any of MiLcomp138485_c0_seq1, Homologues of IAA-amino acid hydrolase ILR1-like 5
  Homologues of IAA-amino acid hydrolase ILR1-like 5 = any of MiLcomp134997_c1_seq1, MiLcomp136428_c0_seq1, MiLcomp119778_c0_seq1

Reaction 2: indole-3-acetyl-leu+H2O->indole-3-acetate+L-leucine
Reaction: indole-3-acetyl-leu + H2O => L-Leu + IAA
Location: cytosol
Where:
  indole-3-acetyl-leu = N-(indole-3-acetyl)-L-leucine
  L-Leu = L-leucine zwitterion

Participating genes (4): MiLcomp119778_c0_seq1, MiLcomp134997_c1_seq1, MiLcomp136428_c0_seq1, MiLcomp138485_c0_seq1